# Nitrosospira lacus APG3

Carbohydrate-active enzymes of this genome, by CAZy family (locus or protein name [GenBank protein]).
Taxonomy ID: 1288494
Lineage: cellular organisms; Bacteria; Pseudomonadati; Pseudomonadota; Betaproteobacteria; Nitrosomonadales; Nitrosomonadaceae; Nitrosospira
Glycoside Hydrolases (GH) in 27 proteins; GlycosylTransferases (GT) in 38 proteins; Polysaccharide Lyases (PL) in 1 proteins; Carbohydrate Esterases (CE) in 2 proteins; Carbohydrate-Binding Modules (CBM) in 5 proteins

GH3
  EBAPG3_011640 [ARO88372.1]
GH13
  EBAPG3_008420 [ARO87789.1]
  EBAPG3_012665 [ARO88553.1]
  EBAPG3_007845 [ARO87692.1]
  EBAPG3_013505 [ARO88700.1]
GH23
  EBAPG3_000620 [ARO86401.1]
  EBAPG3_004770 [ARO87136.1]
  EBAPG3_014750 [ARO88924.1]
GH23+CBM50+CBM50
  EBAPG3_005345 [ARO87239.1]
GH24
  EBAPG3_008740 [ARO89084.1]
GH39
  EBAPG3_001425 [ARO86550.1]
GH57
  EBAPG3_005830 [ARO87329.1]
  EBAPG3_005825 [ARO87328.1]
GH73
  EBAPG3_009755 [ARO88031.1]
GH77+GH13
  EBAPG3_008410 [ARO87788.1]
GH102
  EBAPG3_000605 [ARO86398.1]
GH103
  EBAPG3_005850 [ARO87332.1]
GH166+CE21
  EBAPG3_011445 [ARO89111.1]
GHnc
  EBAPG3_005485 [ARO87264.1]
  EBAPG3_003690 [ARO86944.1]
  EBAPG3_012590 [ARO88540.1]
GT1
  EBAPG3_003960 [ARO86994.1]
GT2
  EBAPG3_000405 [ARO86362.1]
  EBAPG3_001295 [ARO86527.1]
  EBAPG3_000440 [ARO88950.1]
  EBAPG3_001430 [ARO86551.1]
  EBAPG3_009975 [ARO88072.1]
  EBAPG3_003095 [ARO86836.1]
  EBAPG3_000895 [ARO86450.1]
  EBAPG3_007470 [ARO87624.1]
  EBAPG3_000425 [ARO86366.1]
  EBAPG3_001930 [ARO86637.1]
  EBAPG3_000385 [ARO86359.1]
GT4
  EBAPG3_014535 [ARO88888.1]
  EBAPG3_001280 [ARO86524.1]
  EBAPG3_001040 [ARO88959.1]
  EBAPG3_011425 [ARO88338.1]
  EBAPG3_010880 [ARO88243.1]
  EBAPG3_001250 [ARO86518.1]
  EBAPG3_009245 [ARO87936.1]
  EBAPG3_008790 [ARO87854.1]
  EBAPG3_014530 [ARO88887.1]
  EBAPG3_001445 [ARO86554.1]
  EBAPG3_001285 [ARO86525.1]
GT5
  EBAPG3_005810 [ARO87325.1]
GT26
  EBAPG3_001410 [ARO86547.1]
GT28
  EBAPG3_000820 [ARO86435.1]
GT35
  EBAPG3_005805 [ARO87324.1]
  EBAPG3_006370 [ARO87430.1]
  EBAPG3_008150 [ARO87741.1]
GT51
  EBAPG3_013400 [ARO88680.1]
  EBAPG3_004850 [ARO87150.1]
GT84+GH189+GH94
  EBAPG3_007550 [ARO87638.1]
GT119
  EBAPG3_000825 (FtsW) [ARO86436.1]
  EBAPG3_003695 [ARO86945.1]
GT121
  EBAPG3_008795 [ARO87855.1]
  EBAPG3_001240 [ARO86516.1]
GTnc
  EBAPG3_001335 [ARO86535.1]
  EBAPG3_001050 [ARO86479.1]
PLnc
  EBAPG3_001420 [ARO86549.1]
CEnc
  EBAPG3_007565 [ARO87639.1]
CBM48+GH13
  EBAPG3_005815 [ARO87326.1]
  EBAPG3_008415 [ARO89076.1]
  EBAPG3_008385 [ARO87783.1]
CBM50
  EBAPG3_004505 [ARO89021.1]